Path2Models BMID000000140951: Sulfur metabolism
Organism: Lodderomyces elongisporus (strain ATCC 11503 / CBS 2605 / JCM 1781 / NBRC 1676 / NRRL YB-4239)
11 reactions and 9 genes.
The model assigns no subsystems; reactions are grouped by the KEGG pathway of their KEGG reaction, so a group may be only a fragment of its pathway. Arrows are two-way because the pipeline did not curate directions.

reaction | equation | compartment | EC | gene rule | PMID
O3-acetyl-L-serine:hydrogen-sulfide 2-amino-2-carboxyethyltransferase | acetate + L-cysteine zwitterion <-> O-acetyl-L-serine zwitterion + hydrogen sulfide | intracellular | 2.5.1.47, 2.5.1.49, 2.5.1.65, 4.2.99.8 | LELG_04788 or LELG_05575 | -
O4-succinyl-L-homoserine:hydrogen sulfide S-(3-amino-3-carboxypropyl)transferase | O-succinyl-L-homoserinate(1-) + hydrogen sulfide <-> homocysteine zwitterion + succinate(2-) | intracellular | 2.5.1.-, 2.5.1.48, 4.2.99.9 | LELG_01335 | -
hydrogen-sulfide:NADP+ oxidoreductase | 3 H2O + 3 NADP(+) + hydrogen sulfide <-> 3 H(+) + 3 NADPH + HSO(3)(-) | intracellular | 1.8.1.2, 1.8.2.2 | LELG_01871 or LELG_02560 | -
adenosine 3',5'-bisphosphate,sulfite:oxidized-thioredoxin oxidoreductase (3'-phosphoadenosine-5'-phosphosulfate -forming) | H(+) + thioredoxin disulfide + adenosine 3',5'-bisphosphate + HSO(3)(-) <-> thioredoxin + 3'-phosphoadenosine-5'-phosphosulfate | intracellular | 1.8.4.8 | LELG_05701 | -
ATP:adenylylsulfate 3'-phosphotransferase | H(+) + 3'-phosphoadenosine-5'-phosphosulfate + ADP <-> adenosine 5'-phosphosulfate + ATP | intracellular | 2.7.1.25 | LELG_03706 or LELG_04684 | -
ATP:sulfate adenylyltransferase | H(+) + ATP + sulfate <-> diphosphate(3-) + adenosine 5'-phosphosulfate | intracellular | 2.7.7.4 | LELG_03481 | -
3'-Phospho-5'-adenylyl sulfate 3'-phosphohydrolase | H2O + 3'-phosphoadenosine-5'-phosphosulfate <-> adenosine 5'-phosphosulfate + phosphate | intracellular | 3.1.3.7 | LELG_04684 or LELG_03706 | -
ADP:sulfate adenylyltransferase | H(+) + sulfate + ADP <-> adenosine 5'-phosphosulfate + phosphate | intracellular | 2.7.7.5 | LELG_03481 | -
Adenylylsulfate sulfohydrolase | H2O + adenosine 5'-phosphosulfate <-> 2 H(+) + AMP + sulfate | intracellular | 3.6.2.1 | LELG_03481 | -
Hydrogen-sulfide:ferredoxin oxidoreductase | 8 H(+) + 3 reduced ferredoxin + HSO(3)(-) <-> 3 oxidized ferredoxin + 3 H2O + hydrogen sulfide | intracellular | 1.8.7.1 | LELG_01871 or LELG_02560 | -
hydrogen-sulfide:acceptor oxidoreductase | 3 H2O + hydrogen sulfide + an oxidized electron acceptor <-> 6 H(+) + AH2 + HSO(3)(-) | intracellular | 1.8.99.1 | LELG_01871 or LELG_02560 | -